Organism: Thermoleptolyngbya sichuanensis A183, genome GCF_013177315.1 (Cyanobacteriota); 9 of 12 orthologous groups of one pathway present.

- AtpA, FoF1-type ATP synthase, alpha subunit (COG0056; EC 7.1.2.2): HPC62_RS08580 (WP_172354845.1, 506 aa)
- AtpD, FoF1-type ATP synthase, beta subunit (COG0055; EC 7.1.2.2): HPC62_RS12855 (WP_172356250.1, 485 aa)
- AtpG, FoF1-type ATP synthase, gamma subunit (COG0224; EC 7.1.2.2): HPC62_RS08575 (WP_172354843.1, 316 aa)
- AtpH, FoF1-type ATP synthase, delta subunit (COG0712; EC 7.1.2.2): HPC62_RS08585 (WP_172354847.1, 185 aa)
- AtpC, FoF1-type ATP synthase, epsilon subunit (COG0355; EC 7.1.2.2): HPC62_RS12860 (WP_172356252.1, 137 aa)
- AtpB, FoF1-type ATP synthase, membrane subunit a (COG0356; EC 7.1.2.2): HPC62_RS08605 (WP_068515974.1, 250 aa)
- AtpF, FoF1-type ATP synthase, membrane subunit b or b' (COG0711; EC 7.1.2.2): HPC62_RS08590 (WP_172354849.1, 184 aa), HPC62_RS08595 (WP_172354851.1, 158 aa)
- AtpE, FoF1-type ATP synthase, membrane subunit c/Archaeal/vacuolar-type H+-ATPase, subunit K (COG0636; EC 7.1.2.2): HPC62_RS08600 (WP_172354853.1, 81 aa)
- Atp1, FoF1-type ATP synthase subunit Atp1, cyanobacterial family (COG5756; EC 7.1.2.2): HPC62_RS08610 (WP_172358855.1, 117 aa)
Not found in this genome: AtpI (COG3312), AtpZ (COG5336), AtpR (COG5757)

Pathway or system: FoF1-type ATP synthase.
